A KEGG organism pathway
Organism: Olleya aquimaris (Prokaryotes > Bacteria > Bacteroidota > Olleya)
Projected from a reference pathway through KEGG orthologs, so not all of it need apply to this organism.

Reactions
- 3-Hydroxy-3-(4-methylpent-3-en-1-yl)glutaryl-CoA => 7-Methyl-3-oxo-6-octenoyl-CoA. 3-Hydroxy-3-(4-methylpent-3-en-1-yl)glutaryl-CoA <=> 7-Methyl-3-oxo-6-octenoyl-CoA + Acetate (R08090, EC 4.1.3.4). Catalysed by hydroxymethylglutaryl-CoA lyase: DZC78_15030.
- 7-Methyl-3-oxo-6-octenoyl-CoA => 5-Methylhex-4-enoyl-CoA. 7-Methyl-3-oxo-6-octenoyl-CoA + CoA <=> 5-Methylhex-4-enoyl-CoA + Acetyl-CoA (R08091, EC 2.3.1.16). Catalysed by acetyl-CoA acyltransferase: DZC78_05275.
- 5-Methyl-3-oxo-4-hexenoyl-CoA => 3-Methylcrotonyl-CoA. 5-Methyl-3-oxo-4-hexenoyl-CoA + CoA <=> 3-Methylcrotonyl-CoA + Acetyl-CoA (R08095, EC 2.3.1.16). Catalysed by acetyl-CoA acyltransferase: DZC78_05275.

The pathway described above: Pinene, camphor and geraniol degradation - Olleya aquimaris
KEGG pathway oaq00907
Class: Metabolism > Metabolism of terpenoids and polyketides
